IMP biosynthesis via de novo pathway in Draconibacterium sediminis

Class: Purine metabolism. Proteins placed by automatic annotation (unreviewed entries).

Sub-pathway: IMP from 5-formamido-1-(5-phospho-D-ribosyl)imidazole-4-carboxamide
Step 1 of 1: IMP cyclohydrolase (EC 3.5.4.10); phosphoribosylaminoimidazolecarboxamide formyltransferase (EC 2.1.2.3). Genes: purH (LH29_17660, A0A0D8J6K7)
  IMP + H2O = 5-formamido-1-(5-phospho-D-ribosyl)imidazole-4-carboxamide [RHEA:18445]
  (6R)-10-formyltetrahydrofolate + 5-amino-1-(5-phospho-beta-D-ribosyl)imidazole-4-carboxamide = 5-formamido-1-(5-phospho-D-ribosyl)imidazole-4-carboxamide + (6S)-5,6,7,8-tetrahydrofolate [RHEA:22192]

Sub-pathway: N(1)-(5-phospho-D-ribosyl)glycinamide from 5-phospho-alpha-D-ribose 1-diphosphate
Step 2 of 2: phosphoribosylamine--glycine ligase (EC 6.3.4.13). Genes: purD (LH29_00625, A0A0D8JAY9)
  5-phospho-beta-D-ribosylamine + glycine + ATP = N(1)-(5-phospho-beta-D-ribosyl)glycinamide + ADP + phosphate + H(+) [RHEA:17453]

Sub-pathway: N(2)-formyl-N(1)-(5-phospho-D-ribosyl)glycinamide from N(1)-(5-phospho-D-ribosyl)glycinamide (10-formyl THF route)
Step 1 of 1: phosphoribosylglycinamide formyltransferase 1 (EC 2.1.2.2). Genes: purN (LH29_04425, A0A0D8JFT6)
  N(1)-(5-phospho-beta-D-ribosyl)glycinamide + (6R)-10-formyltetrahydrofolate = N(2)-formyl-N(1)-(5-phospho-beta-D-ribosyl)glycinamide + (6S)-5,6,7,8-tetrahydrofolate + H(+) [RHEA:15053]

Sub-pathway: N(2)-formyl-N(1)-(5-phospho-D-ribosyl)glycinamide from N(1)-(5-phospho-D-ribosyl)glycinamide (formate route)
Step 1 of 1: phosphoribosylglycinamide formyltransferase 2 (EC 6.3.1.21). Genes: purT (LH29_09270, A0A0D8JG10)
  N(1)-(5-phospho-beta-D-ribosyl)glycinamide + formate + ATP = N(2)-formyl-N(1)-(5-phospho-beta-D-ribosyl)glycinamide + ADP + phosphate + H(+) [RHEA:24829]

Sub-pathway: 5-amino-1-(5-phospho-D-ribosyl)imidazole from N(2)-formyl-N(1)-(5-phospho-D-ribosyl)glycinamide
Step 1 of 2: phosphoribosylformylglycinamidine synthase (EC 6.3.5.3). Genes: purL (LH29_08515, A0A0D8JER0)
  N(2)-formyl-N(1)-(5-phospho-beta-D-ribosyl)glycinamide + L-glutamine + ATP + H2O = 2-formamido-N(1)-(5-O-phospho-beta-D-ribosyl)acetamidine + L-glutamate + ADP + phosphate + H(+) [RHEA:17129]
Step 2 of 2: phosphoribosylformylglycinamidine cyclo-ligase (EC 6.3.3.1). Genes: LH29_03190 (A0A0D8JD54)
  2-formamido-N(1)-(5-O-phospho-beta-D-ribosyl)acetamidine + ATP = 5-amino-1-(5-phospho-beta-D-ribosyl)imidazole + ADP + phosphate + H(+) [RHEA:23032]

Sub-pathway: 5-amino-1-(5-phospho-D-ribosyl)imidazole-4-carboxylate from 5-amino-1-(5-phospho-D-ribosyl)imidazole (N5-CAIR route)
Step 2 of 2: 5-(carboxyamino)imidazole ribonucleotide mutase (EC 5.4.99.18). Genes: purE (LH29_23480, A0A0D8J4R0), LH29_21930 (A0A0D8J4W9)
  5-carboxyamino-1-(5-phospho-D-ribosyl)imidazole + H(+) = 5-amino-1-(5-phospho-D-ribosyl)imidazole-4-carboxylate [RHEA:13193]

Sub-pathway: 5-amino-1-(5-phospho-D-ribosyl)imidazole-4-carboxamide from 5-amino-1-(5-phospho-D-ribosyl)imidazole-4-carboxylate
Step 1 of 2: phosphoribosylaminoimidazolesuccinocarboxamide synthase (EC 6.3.2.6). Genes: purC (LH29_23820, A0A0D8J4T2)
  5-amino-1-(5-phospho-D-ribosyl)imidazole-4-carboxylate + L-aspartate + ATP = (2S)-2-[5-amino-1-(5-phospho-beta-D-ribosyl)imidazole-4-carboxamido]succinate + ADP + phosphate + 2 H(+) [RHEA:22628]
Step 2 of 2: adenylosuccinate lyase (EC 4.3.2.2). Genes: LH29_09245 (A0A0D8JF33)
  N(6)-(1,2-dicarboxyethyl)-AMP = fumarate + AMP [RHEA:16853]
  (2S)-2-[5-amino-1-(5-phospho-beta-D-ribosyl)imidazole-4-carboxamido]succinate = 5-amino-1-(5-phospho-beta-D-ribosyl)imidazole-4-carboxamide + fumarate [RHEA:23920]

Sub-pathway: formate from 10-formyl-5,6,7,8-tetrahydrofolate
Step 1 of 1: formyltetrahydrofolate deformylase (EC 3.5.1.10). Genes: purU (LH29_22070, A0A0D8J620)
  (6R)-10-formyltetrahydrofolate + H2O = (6S)-5,6,7,8-tetrahydrofolate + formate + H(+) [RHEA:19833]
